Target: Myo5b
Organism: Mus musculus (translated from human by orthology)
Evidence: text mining, prediction, high-throughput screens or automatic expansion of pathway diagrams; not curated as such by hand
Identifier: G5E8G6

Text-mined or predicted regulation:
1. Transcription factors without a cited paper, each regulates transcription of Myo5b: Ascl1, Bach1, Klf4, Klf6, Snai2 [ReMap, DoRothEA confidence D]; Cebpa, E2f4, Ets1, Gata2, Gata3, Hnf4a, Mitf, Runx1 [PAZAR, DoRothEA confidence D]; Ctcf, Stat1 [HOCOMOCO, JASPAR, PAZAR, DoRothEA confidence C]; Ehf, Grhl2, Klf5 [ARACNe-GTEx, ReMap, DoRothEA confidence C]; Foxa1 [JASPAR, PAZAR, DoRothEA confidence C]; Smad4 [JASPAR, ReMap, DoRothEA confidence C]; Tfap2c [ARACNe-GTEx, PAZAR, DoRothEA confidence D]